PpGpp biosynthesis in Neobacillus piezotolerans

Class: Purine metabolism. Proteins placed by automatic annotation (unreviewed entries).

Sub-pathway: ppGpp from GTP
Step 1 of 2: GTP diphosphokinase (EC 2.7.6.5). Genes: DRW41_20100 (A0A3D8GKX0)
  GTP + ATP = guanosine 3'-diphosphate 5'-triphosphate + AMP [RHEA:22088]

Not placed at a step:
Other members. Genes: DRW41_17815 (A0A3D8GM93)
